Amino acid metabolism > degradation > arginine > urease accessory protein activities > urease accessory protein (ureG)
Oryza brachyantha, MapMan bin assignment (PLAZA 5.0)

Identifier: 4.2.1.3.3
Parent bin: Amino acid metabolism > degradation > arginine > urease accessory protein activities

Genes assigned to this bin (1):
- LOC102699865 (urease accessory protein G)
